One subsystem of AGORA2 Brachyspira aalborgi PC4580III, a genome-scale metabolic model of Brachyspira aalborgi PC4580III, version 2.01: 12 reactions and 16 genes.

1. acetaldehyde dehydrogenase (acetylating), EC 1.2.1.10
   Acetaldehyde + Coenzyme A + Nicotinamide adenine dinucleotide <=> Acetyl-CoA + proton + Nicotinamide adenine dinucleotide - reduced  (cytosol)
   Genes: Brachyspira_aalborgi_PC4580III__.RAST.CDS.875 or Brachyspira_aalborgi_PC4580III__.RAST.CDS.876

2. Acetyl-CoA:carbon-dioxide ligase (ADP-forming), EC 6.4.1.2
   Acetyl-CoA + Carboxybiotin-carboxyl-carrier protein => Holocarboxylase (biotin covalent bound to Lys residue of apoC) + Malonyl-CoA  (cytosol)
   Genes: Brachyspira_aalborgi_PC4580III__.RAST.CDS.1884 and Brachyspira_aalborgi_PC4580III__.RAST.CDS.1884

3. Pyruvate-flavodoxin oxidoreductase (EC 1.2.7.-), EC 1.2.7.1
   Acetyl-CoA + Carbon dioxide + Reduced ferredoxin <=> Coenzyme A + Oxidized ferredoxin + proton + Pyruvate  (cytosol)
   Genes: Brachyspira_aalborgi_PC4580III__.RAST.CDS.786 or Brachyspira_aalborgi_PC4580III__.RAST.CDS.787 or Brachyspira_aalborgi_PC4580III__.RAST.CDS.787 or Brachyspira_aalborgi_PC4580III__.RAST.CDS.786

4. phosphotransacetylase, EC 2.3.1.8
   Acetyl-CoA + hydrogenphosphate <=> Acetyl phosphate + Coenzyme A  (cytosol)
   Genes: Brachyspira_aalborgi_PC4580III__.RAST.CDS.308

5. acetate kinase, EC 2.7.2.1
   Acetate + ATP <=> Acetyl phosphate + ADP  (cytosol)
   Genes: Brachyspira_aalborgi_PC4580III__.RAST.CDS.614

6. alcohol dehydrogenase (glycerol), EC 1.1.1.1
   D-Glyceraldehyde + proton + Nicotinamide adenine dinucleotide - reduced <=> Glycerol + Nicotinamide adenine dinucleotide  (cytosol)
   Genes: Brachyspira_aalborgi_PC4580III__.RAST.CDS.875 or Brachyspira_aalborgi_PC4580III__.RAST.CDS.679 or Brachyspira_aalborgi_PC4580III__.RAST.CDS.876 or Brachyspira_aalborgi_PC4580III__.RAST.CDS.1579

7. alcohol dehydrogenase (butanol), EC 1.1.1.-
   butanol + Nicotinamide adenine dinucleotide <=> Butanal + proton + Nicotinamide adenine dinucleotide - reduced  (cytosol)
   Genes: unknown gene and Brachyspira_aalborgi_PC4580III__.RAST.CDS.2364

8. L-Lactate dehydrogenase, irreversible
   2 Ferricytochrome c + L-lactate => 2 Ferrocytochrome C + 2 proton + Pyruvate  (cytosol)
   Genes: Brachyspira_aalborgi_PC4580III__.RAST.CDS.2286 or Brachyspira_aalborgi_PC4580III__.RAST.CDS.978 or Brachyspira_aalborgi_PC4580III__.RAST.CDS.949 or Brachyspira_aalborgi_PC4580III__.RAST.CDS.582

9. L-Lactate dehydrogenase (ubiquinone), EC 1.1.2.3
   L-lactate + Ubiquinone-8 => Pyruvate + Ubiquinol-8  (cytosol)
   Genes: Brachyspira_aalborgi_PC4580III__.RAST.CDS.582 or Brachyspira_aalborgi_PC4580III__.RAST.CDS.949 or Brachyspira_aalborgi_PC4580III__.RAST.CDS.978 or Brachyspira_aalborgi_PC4580III__.RAST.CDS.2286

10. L-Lactate dehydrogenase (menaquinone), EC 1.1.2.3
   L-lactate + Menaquinone 8 => Menaquinol 8 + Pyruvate  (cytosol)
   Genes: Brachyspira_aalborgi_PC4580III__.RAST.CDS.582 or Brachyspira_aalborgi_PC4580III__.RAST.CDS.949 or Brachyspira_aalborgi_PC4580III__.RAST.CDS.2286 or Brachyspira_aalborgi_PC4580III__.RAST.CDS.978

11. Hydroxyacylglutathione Hydrolase, EC 3.1.2.6
   Water + (R)-S-lactoylglutathionate(1-) => Reduced glutathione + proton + D-lactate  (cytosol)
   Genes: Brachyspira_aalborgi_PC4580III__.RAST.CDS.301

12. Lactoylglutathione Lyase, EC 4.4.1.5
   Reduced glutathione + methylglyoxal => (R)-S-lactoylglutathionate(1-)  (cytosol)
   Genes: Brachyspira_aalborgi_PC4580III__.RAST.CDS.990

Subsystem: Pyruvate metabolism